Organism: Ectocarpus siliculosus. Proteins placed by automatic annotation (unreviewed entries).

Sub-pathway: (S)-dihydroorotate from bicarbonate
Step 2 of 3: aspartate carbamoyltransferase (EC 2.1.3.2). Genes: putative (Esi_0046_0125, D7G203)
  carbamoyl phosphate + L-aspartate = N-carbamoyl-L-aspartate + phosphate + H(+) [RHEA:20013]
Step 3 of 3: dihydroorotase (EC 3.5.2.3). Genes: Esi_0021_0103 (D7FQY0)
  (S)-dihydroorotate + H2O = N-carbamoyl-L-aspartate + H(+) [RHEA:24296]

Sub-pathway: orotate from (S)-dihydroorotate (quinone route)
Step 1 of 1: dihydroorotate dehydrogenase (quinone) (EC 1.3.5.2). Genes: Esi_0000_0145 (D8LB11)
  (S)-dihydroorotate + a quinone = orotate + a quinol [RHEA:30187]

Sub-pathway: UMP from orotate
Step 2 of 2: orotidine-5'-phosphate decarboxylase (EC 4.1.1.23). Genes: Esi_0271_0030 (D8LJU0)
  orotidine 5'-phosphate + H(+) = UMP + CO2 [RHEA:11596]

Pathway: UMP biosynthesis via de novo pathway (pyrimidine metabolism) in Ectocarpus siliculosus.
